steviol biosynthesis

Organism: Quercus suber
Source: CorkoakCyc enzyme list, placed on PMN pathways by enzyme name (computationally predicted pathway/genome database)

Reaction steps:
1. H+ + ent-kaurene + dioxygen + NADPH => H2O + NADP+ + ent-kaurenol (EC 1.14.13.78; 1.14.13.78-RXN)
   enzyme: ent-kaur-16-ene oxidase, encoded by LOC112002318, LOC111983910, LOC112032780, LOC112032781
2. ent-kaurenol + NADPH + H+ + dioxygen => ent-kaurenal + NADP+ + 2 H2O (EC 1.14.13.78; RXN-5242)
   enzyme: ent-kaurenol 19-dehydrogenase, encoded by LOC112002318, LOC111983910, LOC112032780, LOC112032781
3. ent-kaurenal + NADPH + dioxygen => ent-kaur-16-en-19-oate + NADP+ + H2O (EC 1.14.13.78; RXN-7580)
   enzyme: ent-kaurenal 19-hydroxylase, encoded by LOC112002318, LOC111983910, LOC112032780, LOC112032781
4. ent-kaur-16-en-19-oate + a reduced [NADPH-hemoprotein reductase] + dioxygen => steviol + an oxidized [NADPH-hemoprotein reductase] + H2O (EC 1.14.14.M48; RXN-13510)
   no enzyme is linked to this step in the database

Genes (4): LOC112002318, LOC111983910, LOC112032780, LOC112032781

Identifier: PWY-7070
Pathway class: Diterpenoid Biosynthesis
Linked pathways: steviol -> steviol glucoside biosynthesis (rebaudioside A biosynthesis); ent-kaur-16-en-19-oate -> GA12 biosynthesis
Expected taxonomic range: Spermatophyta
Expected taxonomic range: Spermatophyta
References: PMID 19000919, 19131254, 18329674, 8806729, 14561506, 17397883

Summary (from the reference record of this pathway):
The diterpenoid steviol is the aglycone precursor of the sweet principles in Stevia rebaudiana representing the entry compound to the steviol glucoside biosynthesis. Steviol has been reported to show promise as cancer preventive agent in various in vitro anticancer tests [PMID 19131254], offer therapeuthic benefits through anti-inflammatory and immunomodulatory actions [PMID 19000919] and is involved in the regulation of plant growth processes [PMID 18329674] but is generally considered less efficient than the corresponding glucosides (see steviol glucoside biosynthesis (rebaudioside A biosynthesis)). The steviol biosynthesis shares at least four steps with the biosynthesis of the diterpenoid plant hormone gibberellin A12 (see GA12 biosynthesis). Therefore, the C-13 hydroxylation of ent-kaur-16-en-19-oate is not only the first committed step towards the formation of the various steviol glucosides by a number of glucosyltransferases but also an important divergence point away from the gibberellin biosynthesis. There has been some controversy with regard to the characterization of the ent-kaurenoic acid 13-hydroxylase. The enzyme was reported to have been purified to homogeneity from the stroma of Stevia rebaudiana and shown to catalyze the formation of steviol from ent-kaurenoic acid [PMID 8806729]. However, other authors, e.g. [PMID 14561506] [PMID 17397883] have argued that the nature of the reported enzyme is inconsistent with other oxidases in the pathway with regard to cell localization and that the reported N-terminal sequence used in other laboratories failed in cloning the gene or gene fragments. Instead a patent was filed from the above mentioned authors (Brandle, J., Richman, A.) that reported various genes with kaurenoic acid 13-hydroxylase activity. More research is needed to clarify the question whether or not one and/or the other of the reported genes and enzymes represent the kaurenoic acid 13-hydroxylase in question.
